Organism: Cellulomonas humilata. Proteins placed by automatic annotation (unreviewed entries).

Sub-pathway: XMP from IMP
Step 1 of 1: IMP dehydrogenase (EC 1.1.1.205). Genes: guaB (HP550_12780, A0A7Y6A462)
  IMP + NAD(+) + H2O = XMP + NADH + H(+) [RHEA:11708]

Pathway: XMP biosynthesis via de novo pathway (purine metabolism) in Cellulomonas humilata.
